Peptidoglycan recycling in Aliirhizobium smilacinae

Class: Cell wall biogenesis. Proteins placed by automatic annotation (unreviewed entries).

Member: anhydro-N-acetylmuramic acid kinase (EC 2.7.1.170). Genes: anmK (FHP24_14605, A0A5C4XKW2)
  1,6-anhydro-N-acetyl-beta-muramate + ATP + H2O = N-acetyl-D-muramate 6-phosphate + ADP + H(+) [RHEA:24952]
